Organism: Malassezia sympodialis ATCC 42132. Proteins placed by automatic annotation (unreviewed entries).

Sub-pathway: XMP from IMP
Step 1 of 1: IMP dehydrogenase (EC 1.1.1.205). Genes: IMD4 (MSYG_2948, M5E9D9)
  IMP + NAD(+) + H2O = XMP + NADH + H(+) [RHEA:11708]

Pathway: XMP biosynthesis via de novo pathway (purine metabolism) in Malassezia sympodialis ATCC 42132.
